Organism: Solanum tuberosum
Source: PlantRegMap
Method: promoter motif matches that lie in conserved elements or pass the FunTFBS conservation filter

Targets with a functional binding site (FunTFBS) (390):
PGSC0003DMG401027166, PGSC0003DMG400032793, PGSC0003DMG400043193, PGSC0003DMG401008641, PGSC0003DMG400018645, PGSC0003DMG400009447, PGSC0003DMG400017503, PGSC0003DMG400029571, PGSC0003DMG400031138, PGSC0003DMG400016859, PGSC0003DMG400011332, PGSC0003DMG400005971, PGSC0003DMG400014598, PGSC0003DMG400044850, PGSC0003DMG400019386, PGSC0003DMG400025528, PGSC0003DMG400017561, PGSC0003DMG400003873, PGSC0003DMG400020660, PGSC0003DMG400012528, PGSC0003DMG400015236, PGSC0003DMG400009881, PGSC0003DMG400024042, PGSC0003DMG400037371, PGSC0003DMG400020122,
PGSC0003DMG400002834, PGSC0003DMG400011200, PGSC0003DMG400004416, PGSC0003DMG401015202, PGSC0003DMG400027190, PGSC0003DMG400013237, PGSC0003DMG400019832, PGSC0003DMG400039140, PGSC0003DMG400016165, PGSC0003DMG400007975, PGSC0003DMG401030866, PGSC0003DMG400000794, PGSC0003DMG400036966, PGSC0003DMG400001706, PGSC0003DMG400009887, PGSC0003DMG400020630, PGSC0003DMG400002408, PGSC0003DMG400021235, PGSC0003DMG400014229, PGSC0003DMG400015506, PGSC0003DMG400047186, PGSC0003DMG400000820, PGSC0003DMG400025040, PGSC0003DMG400031040, PGSC0003DMG400020137,
PGSC0003DMG400019578, PGSC0003DMG400013300, PGSC0003DMG400027401, PGSC0003DMG401013075, PGSC0003DMG400020238, PGSC0003DMG400004285, PGSC0003DMG401010692, PGSC0003DMG400001998, PGSC0003DMG400028416, PGSC0003DMG400025515, PGSC0003DMG400043645, PGSC0003DMG400034844, PGSC0003DMG400003248, PGSC0003DMG400038752, PGSC0003DMG400007558, PGSC0003DMG402021239, PGSC0003DMG400004885, PGSC0003DMG400019162, PGSC0003DMG400000133, PGSC0003DMG400016239, PGSC0003DMG400006782, PGSC0003DMG400005677, PGSC0003DMG400003129, PGSC0003DMG400008839, PGSC0003DMG400021289,
PGSC0003DMG400008348, PPO, PGSC0003DMG400021217, PGSC0003DMG400046228, PGSC0003DMG400013346, PGSC0003DMG400022834, PGSC0003DMG400017922, PGSC0003DMG400030802, PGSC0003DMG400039743, PGSC0003DMG400003128, PGSC0003DMG400001756, PGSC0003DMG400027728, PGSC0003DMG400037251, PGSC0003DMG400017344, PGSC0003DMG400044092, PGSC0003DMG401031204, PGSC0003DMG402025754, PGSC0003DMG400024570, PGSC0003DMG400040262, PGSC0003DMG400017592, PGSC0003DMG400011089, PGSC0003DMG400012589, PGSC0003DMG400024875, PGSC0003DMG400039622, PGSC0003DMG400018569,
PGSC0003DMG400006329, PGSC0003DMG400040240, PGSC0003DMG400004041, PGSC0003DMG400041200, PGSC0003DMG400000138, PGSC0003DMG400022695, PGSC0003DMG400021175, PGSC0003DMG400002777, PGSC0003DMG400015220, PGSC0003DMG400034890, PGSC0003DMG400005783, PGSC0003DMG400002107, PGSC0003DMG400027635, PGSC0003DMG400046279, PGSC0003DMG400040532, PGSC0003DMG400023704, PGSC0003DMG400000799, PGSC0003DMG400002597, PGSC0003DMG400000818, PGSC0003DMG400003070, PGSC0003DMG400014966, PGSC0003DMG400035826, PGSC0003DMG400012273, PGSC0003DMG400043768, PGSC0003DMG401017733,
PGSC0003DMG400042121, PGSC0003DMG400019596, PGSC0003DMG400010912, PGSC0003DMG400010309, PGSC0003DMG400020343, PGSC0003DMG400009163, PGSC0003DMG400042954, PGSC0003DMG400037554, PGSC0003DMG400016465, PGSC0003DMG400005351, PGSC0003DMG400004964, PGSC0003DMG401008909, PGSC0003DMG400028471, PGSC0003DMG400003318, PGSC0003DMG400019287, PGSC0003DMG402030866, PGSC0003DMG400045005, PGSC0003DMG400008145, PGSC0003DMG400031376, PGSC0003DMG400046413, PGSC0003DMG400035366, PGSC0003DMG400019277, PGSC0003DMG401014396, PGSC0003DMG400039256, PGSC0003DMG400002837,
PGSC0003DMG400028012, PGSC0003DMG400029939, PGSC0003DMG400025384, PGSC0003DMG400029644, PGSC0003DMG400025076, PGSC0003DMG400039178, PGSC0003DMG400016417, PGSC0003DMG400030506, PGSC0003DMG401025318, PGSC0003DMG400018971, PGSC0003DMG400043424, PGSC0003DMG400010000, PGSC0003DMG400006741, PGSC0003DMG400027417, PGSC0003DMG400022349, PGSC0003DMG402020090, PGSC0003DMG400036542, PGSC0003DMG400020151, PGSC0003DMG400026630, PGSC0003DMG400046993, PGSC0003DMG400043861, PGSC0003DMG400013187, PGSC0003DMG400004880, PGSC0003DMG400007249, PGSC0003DMG400027708,
PGSC0003DMG400015186, PGSC0003DMG400023374, PGSC0003DMG400040783, PGSC0003DMG400022219, PGSC0003DMG400037031, PGSC0003DMG400002225, PGSC0003DMG400032567, PGSC0003DMG400008966, PGSC0003DMG400024943, PGSC0003DMG402016449, PGSC0003DMG400034921, PGSC0003DMG400019406, PGSC0003DMG401008136, PGSC0003DMG400011502, PGSC0003DMG400005091, PGSC0003DMG400043565, PGSC0003DMG400033055, PGSC0003DMG400002802, PGSC0003DMG400009455, PGSC0003DMG400009158, PGSC0003DMG400018088, PGSC0003DMG400031371, PGSC0003DMG400015542, PGSC0003DMG400007133, PGSC0003DMG400010290,
PGSC0003DMG400010911, PGSC0003DMG400007334, PGSC0003DMG400004371, PGSC0003DMG400002362, PGSC0003DMG400009533, PGSC0003DMG402004019, PGSC0003DMG400031074, PGSC0003DMG401012772, PGSC0003DMG400040010, PGSC0003DMG400035592, PGSC0003DMG400014490, PGSC0003DMG400002749, PGSC0003DMG400037011, PGSC0003DMG400001153, PGSC0003DMG400005676, PGSC0003DMG400021363, PGSC0003DMG400018196, PGSC0003DMG400011058, PGSC0003DMG400002216, PGSC0003DMG400026252, PGSC0003DMG400020518, PGSC0003DMG400019283, PGSC0003DMG400021329, PGSC0003DMG401004079, PGSC0003DMG400022213,
PGSC0003DMG400038085, PGSC0003DMG400034320, PGSC0003DMG400029793, PGSC0003DMG400028594, PGSC0003DMG400024280, PGSC0003DMG400024495, PGSC0003DMG400001447, PGSC0003DMG401024041, PGSC0003DMG400035883, PGSC0003DMG400021318, PGSC0003DMG400014507, PGSC0003DMG402009270, PGSC0003DMG401011138, PGSC0003DMG400005773, PGSC0003DMG400008175, PGSC0003DMG400043823, PGSC0003DMG400006960, PGSC0003DMG401000463, PGSC0003DMG400031124, PGSC0003DMG400001850, PGSC0003DMG400031789, PGSC0003DMG400001497, PGSC0003DMG402008909, PGSC0003DMG400041407, PGSC0003DMG400036915,
PGSC0003DMG400002741, PGSC0003DMG400022696, PGSC0003DMG400004395, PGSC0003DMG400016205, PGSC0003DMG402017555, PGSC0003DMG400036902, PGSC0003DMG400001128, PGSC0003DMG400000440, PGSC0003DMG400018598, PGSC0003DMG400017420, PGSC0003DMG400034957, PGSC0003DMG401006177, PGSC0003DMG400016880, PGSC0003DMG400003724, PGSC0003DMG400044803, PGSC0003DMG400028524, PGSC0003DMG400016144, PGSC0003DMG400026211, PGSC0003DMG400039876, PGSC0003DMG400016008, PGSC0003DMG400000457, PGSC0003DMG400008589, PGSC0003DMG400014198, PGSC0003DMG400005795, PGSC0003DMG400013095,
PGSC0003DMG401002551, PGSC0003DMG400015253, PGSC0003DMG400007731, PGSC0003DMG400038374, PGSC0003DMG400010996, PGSC0003DMG400009370, PGSC0003DMG400043740, PGSC0003DMG400045338, PGSC0003DMG400010727, PGSC0003DMG400006083, PGSC0003DMG400013441, PGSC0003DMG400029405, PGSC0003DMG402001309, PGSC0003DMG400010573, PGSC0003DMG400024574, PGSC0003DMG400042837, PGSC0003DMG400004510, PGSC0003DMG400042194, PGSC0003DMG400004807, PGSC0003DMG400003001, PGSC0003DMG400007372, PGSC0003DMG400020936, PGSC0003DMG400021502, PGSC0003DMG400006221, PGSC0003DMG400022205,
PGSC0003DMG400001777, PGSC0003DMG400027849, PGSC0003DMG400030200, PGSC0003DMG400037478, PGSC0003DMG400003295, PGSC0003DMG400021362, PGSC0003DMG400021589, rps19, PGSC0003DMG400020103, PGSC0003DMG400001315, PGSC0003DMG400000015, PGSC0003DMG400003007, PGSC0003DMG400040405, PGSC0003DMG400030415, PGSC0003DMG400028896, PGSC0003DMG400021421, PGSC0003DMG400018492, PGSC0003DMG400008290, PGSC0003DMG400023442, PGSC0003DMG400001363, PGSC0003DMG400019123, PGSC0003DMG402017980, PGSC0003DMG400011480, PGSC0003DMG401016399, PGSC0003DMG400021832,
PGSC0003DMG402007274, PGSC0003DMG400019408, PGSC0003DMG400028192, PGSC0003DMG400002132, PGSC0003DMG400001977, PGSC0003DMG401019151, PGSC0003DMG400016394, PGSC0003DMG400030664, PGSC0003DMG400042796, PGSC0003DMG400016337, PGSC0003DMG400033107, PGSC0003DMG400035637, PGSC0003DMG400022634, PGSC0003DMG400008615, PGSC0003DMG400046169, PGSC0003DMG400008817, PGSC0003DMG400032180, PGSC0003DMG400011234, PGSC0003DMG400043836, PGSC0003DMG400034975, PGSC0003DMG400028273, STMYB44, PGSC0003DMG400004746, PGSC0003DMG400021003, PGSC0003DMG400008026,
PGSC0003DMG400034322, PGSC0003DMG401000306, PGSC0003DMG400044198, PGSC0003DMG400026869, PGSC0003DMG400012785, PGSC0003DMG400019214, PGSC0003DMG400022819, PGSC0003DMG400010893, PGSC0003DMG400046826, PGSC0003DMG400001614, PGSC0003DMG400009618, PGSC0003DMG400020888, PGSC0003DMG400018066, PGSC0003DMG401003720, PGSC0003DMG400030581, PGSC0003DMG400002563, PGSC0003DMG400022211, PGSC0003DMG400036859, PGSC0003DMG400003262, PGSC0003DMG400036674, PGSC0003DMG400040934, PGSC0003DMG400013633, PGSC0003DMG400011347, PGSC0003DMG400035743, PGSC0003DMG400028024,
PGSC0003DMG400008158, PGSC0003DMG400045063, PGSC0003DMG400000016, PGSC0003DMG400018665, PGSC0003DMG400039850, PGSC0003DMG400008897, PGSC0003DMG400012564, PGSC0003DMG400044295, PGSC0003DMG400010263, PGSC0003DMG400003733, PGSC0003DMG400037177, PGSC0003DMG400023033, PGSC0003DMG400022813, PGSC0003DMG400017295, PGSC0003DMG401028785

Targets with a motif in a conserved element (486):
NAD(P)H:QR PGSC0003DMG400000184 PGSC0003DMG400000196 PGSC0003DMG400000208 PGSC0003DMG400000243 PGSC0003DMG400000345 PGSC0003DMG400000395 PGSC0003DMG400000512 PGSC0003DMG400000599 PGSC0003DMG400000663 PGSC0003DMG400000811 PGSC0003DMG400000905 PGSC0003DMG400000917 PGSC0003DMG400001042 PGSC0003DMG400001152 PGSC0003DMG400001322 PGSC0003DMG400001348 PGSC0003DMG400001437 PGSC0003DMG400001508 PGSC0003DMG400001549 PGSC0003DMG400001620 PGSC0003DMG400001689 PGSC0003DMG400002035 PGSC0003DMG400002104 PGSC0003DMG400002124
PGSC0003DMG400002144 PGSC0003DMG400002234 PGSC0003DMG400002355 PGSC0003DMG400002493 PGSC0003DMG400002616 PGSC0003DMG400002716 PGSC0003DMG400002729 PGSC0003DMG400002786 PGSC0003DMG400002805 PGSC0003DMG400002809 PGSC0003DMG400002859 PGSC0003DMG400003116 PGSC0003DMG400003294 PGSC0003DMG400003326 PGSC0003DMG400003519 PGSC0003DMG400003568 PGSC0003DMG400003666 PGSC0003DMG400003727 PGSC0003DMG400003945 PGSC0003DMG400004187 PGSC0003DMG400004511 PGSC0003DMG400004557 PGSC0003DMG400004642 PGSC0003DMG400004643 PGSC0003DMG400004673
PGSC0003DMG400004704 PGSC0003DMG400004953 PGSC0003DMG400004961 PGSC0003DMG400004984 PGSC0003DMG400005039 PGSC0003DMG400005143 PGSC0003DMG400005189 PGSC0003DMG400005192 PGSC0003DMG400005213 PGSC0003DMG400005315 PGSC0003DMG400005702 PGSC0003DMG400005798 PGSC0003DMG400005819 PGSC0003DMG400005838 PGSC0003DMG400005987 PGSC0003DMG400006207 PGSC0003DMG400006444 PGSC0003DMG400006659 PGSC0003DMG400006660 PGSC0003DMG400006663 PGSC0003DMG400006725 PGSC0003DMG400006752 PGSC0003DMG400006797 PGSC0003DMG400006959 PGSC0003DMG400007201
PGSC0003DMG400007250 PGSC0003DMG400007362 PGSC0003DMG400007434 PGSC0003DMG400007442 PGSC0003DMG400007552 PGSC0003DMG400007711 PGSC0003DMG400007856 PGSC0003DMG400007990 PGSC0003DMG400007994 PGSC0003DMG400007998 PGSC0003DMG400008083 PGSC0003DMG400008203 PGSC0003DMG400008253 PGSC0003DMG400008254 PGSC0003DMG400008259 PGSC0003DMG400008289 PGSC0003DMG400008441 PGSC0003DMG400008488 PGSC0003DMG400008513 PGSC0003DMG400008916 PGSC0003DMG400008932 PGSC0003DMG400009196 PGSC0003DMG400009366 PGSC0003DMG400009470 PGSC0003DMG400009501
PGSC0003DMG400009578 PGSC0003DMG400009707 PGSC0003DMG400009746 PGSC0003DMG400009779 PGSC0003DMG400009898 PGSC0003DMG400009906 PGSC0003DMG400009909 PGSC0003DMG400009936 PGSC0003DMG400009964 PGSC0003DMG400010069 PGSC0003DMG400010077 PGSC0003DMG400010231 PGSC0003DMG400010293 PGSC0003DMG400010379 PGSC0003DMG400010564 PGSC0003DMG400010703 PGSC0003DMG400010795 PGSC0003DMG400010826 PGSC0003DMG400010892 PGSC0003DMG400010997 PGSC0003DMG400011047 PGSC0003DMG400011056 PGSC0003DMG400011064 PGSC0003DMG400011259 PGSC0003DMG400011441
PGSC0003DMG400011545 PGSC0003DMG400011658 PGSC0003DMG400011836 PGSC0003DMG400011841 PGSC0003DMG400011851 PGSC0003DMG400012128 PGSC0003DMG400012138 PGSC0003DMG400012194 PGSC0003DMG400012251 PGSC0003DMG400012278 PGSC0003DMG400012427 PGSC0003DMG400012449 PGSC0003DMG400012480 PGSC0003DMG400012557 PGSC0003DMG400012654 PGSC0003DMG400012722 PGSC0003DMG400012727 PGSC0003DMG400012993 PGSC0003DMG400013008 PGSC0003DMG400013049 PGSC0003DMG400013055 PGSC0003DMG400013206 PGSC0003DMG400013262 PGSC0003DMG400013391 PGSC0003DMG400013436
PGSC0003DMG400013440 PGSC0003DMG400013523 PGSC0003DMG400013549 PGSC0003DMG400013659 PGSC0003DMG400013746 PGSC0003DMG400013834 PGSC0003DMG400013939 PGSC0003DMG400014042 PGSC0003DMG400014120 PGSC0003DMG400014383 PGSC0003DMG400014388 PGSC0003DMG400014421 PGSC0003DMG400014423 PGSC0003DMG400014503 PGSC0003DMG400014732 PGSC0003DMG400014809 PGSC0003DMG400015008 PGSC0003DMG400015019 PGSC0003DMG400015153 PGSC0003DMG400015155 PGSC0003DMG400015157 PGSC0003DMG400015200 PGSC0003DMG400015273 PGSC0003DMG400015301 PGSC0003DMG400015320
PGSC0003DMG400015508 PGSC0003DMG400015524 PGSC0003DMG400015673 PGSC0003DMG400015791 PGSC0003DMG400015809 PGSC0003DMG400015856 PGSC0003DMG400015919 PGSC0003DMG400016131 PGSC0003DMG400016155 PGSC0003DMG400016207 PGSC0003DMG400016242 PGSC0003DMG400016252 PGSC0003DMG400016383 PGSC0003DMG400016430 PGSC0003DMG400016437 PGSC0003DMG400016439 PGSC0003DMG400016444 PGSC0003DMG400016520 PGSC0003DMG400016878 PGSC0003DMG400017050 PGSC0003DMG400017233 PGSC0003DMG400017478 PGSC0003DMG400017513 PGSC0003DMG400017522 PGSC0003DMG400017523
PGSC0003DMG400017618 PGSC0003DMG400017665 PGSC0003DMG400017792 PGSC0003DMG400017870 PGSC0003DMG400017883 PGSC0003DMG400017913 PGSC0003DMG400018080 PGSC0003DMG400018133 PGSC0003DMG400018224 PGSC0003DMG400018242 PGSC0003DMG400018267 PGSC0003DMG400018307 PGSC0003DMG400018564 PGSC0003DMG400018596 PGSC0003DMG400018699 PGSC0003DMG400019018 PGSC0003DMG400019272 PGSC0003DMG400019297 PGSC0003DMG400019361 PGSC0003DMG400019373 PGSC0003DMG400019378 PGSC0003DMG400019518 PGSC0003DMG400019651 PGSC0003DMG400019845 PGSC0003DMG400019870
PGSC0003DMG400020053 PGSC0003DMG400020196 PGSC0003DMG400020211 PGSC0003DMG400020368 PGSC0003DMG400020508 PGSC0003DMG400020594 PGSC0003DMG400020683 PGSC0003DMG400020817 PGSC0003DMG400021444 PGSC0003DMG400021516 PGSC0003DMG400021581 PGSC0003DMG400021630 PGSC0003DMG400021956 PGSC0003DMG400022024 PGSC0003DMG400022097 PGSC0003DMG400022192 PGSC0003DMG400022210 PGSC0003DMG400022348 PGSC0003DMG400022369 PGSC0003DMG400022431 PGSC0003DMG400022465 PGSC0003DMG400022548 PGSC0003DMG400022559 PGSC0003DMG400022562 PGSC0003DMG400022653
PGSC0003DMG400022656 PGSC0003DMG400022992 PGSC0003DMG400023013 PGSC0003DMG400023056 PGSC0003DMG400023244 PGSC0003DMG400023330 PGSC0003DMG400023424 PGSC0003DMG400023673 PGSC0003DMG400023742 PGSC0003DMG400023876 PGSC0003DMG400023884 PGSC0003DMG400023920 PGSC0003DMG400024030 PGSC0003DMG400024141 PGSC0003DMG400024152 PGSC0003DMG400024172 PGSC0003DMG400024271 PGSC0003DMG400024313 PGSC0003DMG400024543 PGSC0003DMG400024599 PGSC0003DMG400024600 PGSC0003DMG400024629 PGSC0003DMG400024630 PGSC0003DMG400024646 PGSC0003DMG400024777
PGSC0003DMG400024838 PGSC0003DMG400024905 PGSC0003DMG400025047 PGSC0003DMG400025296 PGSC0003DMG400025766 PGSC0003DMG400025776 PGSC0003DMG400025848 PGSC0003DMG400025849 PGSC0003DMG400025851 PGSC0003DMG400025965 PGSC0003DMG400026069 PGSC0003DMG400026170 PGSC0003DMG400026335 PGSC0003DMG400026346 PGSC0003DMG400026543 PGSC0003DMG400026626 PGSC0003DMG400026721 PGSC0003DMG400026732 PGSC0003DMG400026759 PGSC0003DMG400026828 PGSC0003DMG400026911 PGSC0003DMG400026946 PGSC0003DMG400026962 PGSC0003DMG400027269 PGSC0003DMG400027287
PGSC0003DMG400027375 PGSC0003DMG400027377 PGSC0003DMG400027426 PGSC0003DMG400027498 PGSC0003DMG400027526 PGSC0003DMG400027671 PGSC0003DMG400027749 PGSC0003DMG400027902 PGSC0003DMG400027903 PGSC0003DMG400027944 PGSC0003DMG400028194 PGSC0003DMG400028380 PGSC0003DMG400028514 PGSC0003DMG400028648 PGSC0003DMG400029024 PGSC0003DMG400029137 PGSC0003DMG400029176 PGSC0003DMG400029260 PGSC0003DMG400029275 PGSC0003DMG400029333 PGSC0003DMG400029343 PGSC0003DMG400029411 PGSC0003DMG400029421 PGSC0003DMG400029466 PGSC0003DMG400029515
PGSC0003DMG400029615 PGSC0003DMG400029647 PGSC0003DMG400029701 PGSC0003DMG400029938 PGSC0003DMG400029978 PGSC0003DMG400030030 PGSC0003DMG400030043 PGSC0003DMG400030191 PGSC0003DMG400030239 PGSC0003DMG400030348 PGSC0003DMG400030359 PGSC0003DMG400030373 PGSC0003DMG400030421 PGSC0003DMG400030507 PGSC0003DMG400030524 PGSC0003DMG400030589 PGSC0003DMG400030624 PGSC0003DMG400030665 PGSC0003DMG400030708 PGSC0003DMG400030722 PGSC0003DMG400030749 PGSC0003DMG400030859 PGSC0003DMG400030879 PGSC0003DMG400030995 PGSC0003DMG400031086
PGSC0003DMG400031345 PGSC0003DMG400031373 PGSC0003DMG400031460 PGSC0003DMG400031471 PGSC0003DMG400031761 PGSC0003DMG400033046 PGSC0003DMG400033609 PGSC0003DMG400034476 PGSC0003DMG400034490 PGSC0003DMG400034566 PGSC0003DMG400034591 PGSC0003DMG400035067 PGSC0003DMG400035128 PGSC0003DMG400035146 PGSC0003DMG400035172 PGSC0003DMG400035227 PGSC0003DMG400035240 PGSC0003DMG400035320 PGSC0003DMG400035370 PGSC0003DMG400035391 PGSC0003DMG400035539 PGSC0003DMG400035564 PGSC0003DMG400035647 PGSC0003DMG400036183 PGSC0003DMG400037424
PGSC0003DMG400037627 PGSC0003DMG400037898 PGSC0003DMG400037923 PGSC0003DMG400038195 PGSC0003DMG400038451 PGSC0003DMG400038556 PGSC0003DMG400039443 PGSC0003DMG400039861 PGSC0003DMG400039893 PGSC0003DMG400039958 PGSC0003DMG400040194 PGSC0003DMG400040332 PGSC0003DMG400040535 PGSC0003DMG400040636 PGSC0003DMG400040850 PGSC0003DMG400041193 PGSC0003DMG400041435 PGSC0003DMG400041701 PGSC0003DMG400042091 PGSC0003DMG400042313 PGSC0003DMG400042745 PGSC0003DMG400043095 PGSC0003DMG400044126 PGSC0003DMG400044316 PGSC0003DMG400044366
PGSC0003DMG400045197 PGSC0003DMG400045409 PGSC0003DMG400045576 PGSC0003DMG400045772 PGSC0003DMG400046144 PGSC0003DMG400046247 PGSC0003DMG400046316 PGSC0003DMG400046434 PGSC0003DMG400046756 PGSC0003DMG400046804 PGSC0003DMG400046976 PGSC0003DMG400047054 PGSC0003DMG401000722 PGSC0003DMG401000859 PGSC0003DMG401002797 PGSC0003DMG401003606 PGSC0003DMG401003900 PGSC0003DMG401006284 PGSC0003DMG401007274 PGSC0003DMG401009622 PGSC0003DMG401009709 PGSC0003DMG401009896 PGSC0003DMG401010423 PGSC0003DMG401010449 PGSC0003DMG401010686
PGSC0003DMG401011679 PGSC0003DMG401011945 PGSC0003DMG401012010 PGSC0003DMG401012419 PGSC0003DMG401012996 PGSC0003DMG401013388 PGSC0003DMG401013835 PGSC0003DMG401014344 PGSC0003DMG401017464 PGSC0003DMG401017657 PGSC0003DMG401017663 PGSC0003DMG401019374 PGSC0003DMG401020106 PGSC0003DMG401020301 PGSC0003DMG401021870 PGSC0003DMG401022150 PGSC0003DMG401022600 PGSC0003DMG401024850 PGSC0003DMG401026018 PGSC0003DMG401026306 PGSC0003DMG401027184 PGSC0003DMG401028513 PGSC0003DMG401029257 PGSC0003DMG401029354 PGSC0003DMG401029595
PGSC0003DMG401029843 PGSC0003DMG401030137 PGSC0003DMG401030236 PGSC0003DMG402002106 PGSC0003DMG402003179 PGSC0003DMG402003998 PGSC0003DMG402008288 PGSC0003DMG402008483 PGSC0003DMG402008663 PGSC0003DMG402009429 PGSC0003DMG402010047 PGSC0003DMG402010073 PGSC0003DMG402011442 PGSC0003DMG402011505 PGSC0003DMG402011958 PGSC0003DMG402014186 PGSC0003DMG402015244 PGSC0003DMG402018219 PGSC0003DMG402018519 PGSC0003DMG402022117 PGSC0003DMG402022253 PGSC0003DMG402022984 PGSC0003DMG402024603 PGSC0003DMG402026733 PGSC0003DMG402026974
PGSC0003DMG402028489 PGSC0003DMG402030235 PGSC0003DMG402030517 PGSC0003DMG403002548 PGSC0003DMG403005911 PGSC0003DMG403006439 PGSC0003DMG403011204 PGSC0003DMG403022314 PGSC0003DMG403024620 RBCS SHKB

Regulon: PGSC0003DMG401023951 targets
